38626 (GEMsforTrophicLevels): Fructose and mannose metabolism
Organism: Phascolarctos cinereus
23 reactions and 38 genes.

- ATP + glyceraldehyde => ADP + GAP + H+ in the cytosol. HMR_0454 (EC 2.7.1.28), no gene assigned. PMID 12125098.
- D-glucitol + NAD+ <=> fructose + H+ + NADH in the cytosol. HMR_4315 (EC 1.1.1.14), encoded by LOC110218805 or SORD.
- ATP + fructose => ADP + fructose-1-phosphate + H+ in the cytosol. HMR_4310 (EC 2.7.1.3), encoded by KHK. PMID 2996495, 7833921.
- ATP + fructose => ADP + fructose-3-phosphate + H+ in the cytosol. HMR_4318 (EC 2.7.1.-), encoded by FAM20B or ENSPCIG00000011730 or ENSPCIG00000023153 or FGGY or NOL9.
- ATP + fructose => ADP + fructose-6-phosphate + H+ in the cytosol. HMR_4319 (EC 2.7.1.1), encoded by LOC110200049 or LOC110200090 or HK3 or HK2. PMID 16906315, 7061426, 7150652, 8717435.
- ATP + fructose-6-phosphate => ADP + fructose-2,6-bisphosphate + H+ in the cytosol. HMR_4297 (EC 2.7.1.105), encoded by PFKFB4 or PFKFB3 or PFKFB1 or PFKFB2. PMID 7506254, 7688733.
- fructose-2,6-bisphosphate + H2O => fructose-6-phosphate + Pi in the cytosol. HMR_4706 (EC 3.1.3.46, 3.1.3.11), encoded by PFKFB4 or PFKFB3 or PFKFB1 or PFKFB2 or DLX4 or TIGAR. PMID 11245921, 12379646, 15170386, 15581487, 16316985, 2837207.
- fructose-6-phosphate <=> mannose-6-phosphate in the cytosol. HMR_4383 (EC 5.3.1.8), encoded by MPI. PMID 10571009, 12231825, 15033941, 2085314, 7702210, 8381960.
- mannose-6-phosphate => mannose-1-phosphate in the cytosol. HMR_4385 (EC 5.4.2.8), encoded by PMM2 or PMM1 or POLR3H. PMID 10593562, 12889654, 15361947.
- ATP + mannose-1-phosphate => ADP + D-mannose-1,6-bisphosphate + H+ in the cytosol. HMR_4320 (EC 2.7.1.-), encoded by FAM20B or ENSPCIG00000011730 or ENSPCIG00000023153 or FGGY or NOL9. PMID 10085245.
- GDP + H+ + mannose-1-phosphate => GDP-mannose + Pi in the cytosol. HMR_4386 (EC 2.7.7.22, 2.7.7.13), encoded by GMPPA or GMPPB or AMIGO3 or RNF123. PMID 13876695.
- GDP-mannose => GDP-4-dehydro-6-deoxy-D-mannose + H2O in the cytosol. HMR_4399 (EC 4.2.1.47), encoded by GMDS. PMID 9893952.
- GDP-4-dehydro-6-deoxy-D-mannose + H+ + NADH => GDP-L-fucose + NAD+ in the cytosol. HMR_4400 (EC 1.1.1.271), encoded by GFUS. PMID 10410995, 2428310, 9603974.
- GDP-L-fucose + PPi <=> GTP + H+ + L-fucose-1-phosphate in the cytosol. HMR_4401 (EC 2.7.7.30), encoded by TNNI3K or FPGT. PMID 5646162, 6251080.
- 6-deoxy-L-galactose + ATP <=> ADP + H+ + L-fucose-1-phosphate in the cytosol. HMR_4402 (EC 2.7.1.52), encoded by FCSK. PMID 12056818, 12413479.
- GDP-4-dehydro-6-deoxy-D-mannose + H+ + NADPH => GDP-L-fucose + NADP+ in the cytosol. HMR_8768 (EC 1.1.1.271), encoded by GFUS.
- GTP + H+ + mannose-1-phosphate => GDP-mannose + PPi in the cytosol. HMR_4387 (EC 2.7.7.13), encoded by GMPPA or GMPPB or AMIGO3. PMID 10025667, 8549746, 9451026.
- D-glucitol + NADP+ <=> glucose + H+ + NADPH in the cytosol. HMR_4316 (EC 1.1.1.21), encoded by AKR1B1.
- D-glucitol + NAD+ <=> glucose + H+ + NADH in the cytosol. Aldehyde Reductase (EC 1.1.1.21), no gene assigned. PMID 9537432.
- ATP + D-glucitol => ADP + H+ + sorbitol-3-phosphate in the cytosol. HMR_4317 (EC 2.7.1.-), encoded by FAM20B or ENSPCIG00000011730 or ENSPCIG00000023153 or FGGY or NOL9. PMID 2211634.
- DHAP + glyceraldehyde => fructose-1-phosphate in the cytosol. HMR_4356 (EC 4.1.2.13), encoded by ENSPCIG00000003149 or ENSPCIG00000003521 or ALDOB or ENSPCIG00000023055 or ALDOC or ALDOA. PMID 5114731, 5655259, 6054986.
- 6-deoxy-L-galactose => L-fuculose in the cytosol. HMR_4403 (EC 5.3.1.25), no gene assigned. PMID 457669, 5050937.
- ATP + mannose => ADP + H+ + mannose-6-phosphate in the cytosol. HMR_4490 (EC 2.7.1.1), encoded by LOC110200049 or LOC110200090 or HK3 or HK2. PMID 16906315, 7061426, 7150652, 8717435.

Genes: PFKFB4, PFKFB3, PFKFB1, PFKFB2, KHK, LOC110218805, SORD, AKR1B1, FAM20B, ENSPCIG00000011730, ENSPCIG00000023153, FGGY, NOL9, LOC110200049, LOC110200090, HK3, HK2, ENSPCIG00000003149, ENSPCIG00000003521, ALDOB, ENSPCIG00000023055, ALDOC, ALDOA, MPI, PMM2, PMM1, POLR3H, GMPPA, GMPPB, AMIGO3, RNF123, GMDS, GFUS, TNNI3K, FPGT, FCSK, DLX4, TIGAR